superpathway of L-threonine biosynthesis

Organism: Mimulus guttatus
Source: MguttatusCyc enzyme list, placed on PMN pathways by enzyme name (computationally predicted pathway/genome database)

Identifier: THRESYN-PWY
Pathway class: L-threonine Biosynthesis
Sub-pathways: L-aspartate biosynthesis; L-threonine biosynthesis; L-homoserine biosynthesis
Evidence in the reference record: computational

Summary (from the reference record of this pathway):
In AraCyc: The gene(s) encoding for the enzymes involved in threonine biosynthesis in Arabidopsis thaliana and other plants have been cloned followed by subsequent enzyme purification and identification of their functions [PMID 009501134] [PMID 9636674] [PMID 10429206]. The computational assignments of enzymes and genes to the pathway remain to be validated. In the meantime, more information on curated enzymes from other species can be obtained by clicking on the unification link for this pathway in MetaCyc (see below).

Reactions in order:
[L-aspartate biosynthesis]
1. oxaloacetate + L-glutamate <=> L-aspartate + 2-oxoglutarate (EC 2.6.1.1; ASPAMINOTRANS-RXN)
   enzyme: aspartate transaminase, encoded by Migut.K00507, Migut.A00003, Migut.E01514, Migut.H02142, Migut.H02387, Migut.F00421, Migut.L00103
[L-homoserine biosynthesis]
2. L-aspartate + ATP => L-aspartyl-4-phosphate + ADP (EC 2.7.2.4; ASPARTATEKIN-RXN)
   enzyme: aspartate kinase, encoded by Migut.C01380, Migut.K01067, Migut.K01483
3. L-aspartyl-4-phosphate + NADPH + H+ <=> L-aspartate 4-semialdehyde + phosphate + NADP+ (EC 1.2.1.11; ASPARTATE-SEMIALDEHYDE-DEHYDROGENASE-RXN)
   enzyme: aspartate-semialdehyde dehydrogenase, encoded by Migut.E00492
4. L-aspartate 4-semialdehyde + NAD(P)H + H+ => L-homoserine + NAD(P)+ (EC 1.1.1.3; HOMOSERDEHYDROG-RXN)
   enzyme: homoserine dehydrogenase, encoded by Migut.C01380, Migut.N02415
[L-threonine biosynthesis]
5. L-homoserine + ATP => H+ + O-phospho-L-homoserine + ADP (EC 2.7.1.39; HOMOSERKIN-RXN)
   enzyme: homoserine kinase, encoded by Migut.N00847
6. O-phospho-L-homoserine + H2O => phosphate + L-threonine (EC 4.2.3.1; THRESYN-RXN)
   enzyme: threonine synthase, encoded by Migut.L01535, Migut.I01056

Genes (15): Migut.K00507, Migut.A00003, Migut.E01514, Migut.H02142, Migut.H02387, Migut.F00421, Migut.L00103, Migut.C01380, Migut.K01067, Migut.K01483, Migut.E00492, Migut.N02415, Migut.N00847, Migut.L01535, Migut.I01056
